A KEGG organism pathway
Organism: Streptomyces violascens (Prokaryotes > Bacteria > Actinomycetota > Streptomyces)
Derived from the reference map by orthology, which does not show that the pathway is active here.

Reaction sequence 1:
1) 3-Phospho-D-glycerate => 3-Phosphonooxypyruvate. 3-Phospho-D-glycerate + NAD+ <=> 3-Phosphonooxypyruvate + NADH + H+ (R01513, EC 1.1.1.95). Catalysed by D-3-phosphoglycerate dehydrogenase / 2-oxoglutarate reductase: HWN34_07260.
2) 3-Phosphonooxypyruvate => O-Phospho-L-serine. O-Phospho-L-serine + 2-Oxoglutarate <=> 3-Phosphonooxypyruvate + L-Glutamate (R04173, EC 2.6.1.52). Catalysed by phosphoserine aminotransferase: serC (HWN34_12035).
3) O-Phospho-L-serine => L-Serine. O-Phospho-L-serine + H2O <=> L-Serine + Orthophosphate (R00582, EC 3.1.3.3). Catalysed by phosphoserine phosphatase: serB (HWN34_25315).

Reaction sequence 2:
1) 5-Amino-6-(1-D-ribitylamino)uracil => 5-Amino-5-(4-hydroxybenzyl)-6-(D-ribitylimino)-5,6-dihydrouracil. 5-Amino-6-(1-D-ribitylamino)uracil + L-Tyrosine + S-Adenosyl-L-methionine <=> 5-Amino-5-(4-hydroxybenzyl)-6-(D-ribitylimino)-5,6-dihydrouracil + Iminoglycine + L-Methionine + 5'-Deoxyadenosine (R12161, EC 2.5.1.147). Catalysed by FO synthase: HWN34_11700.
2) 5-Amino-5-(4-hydroxybenzyl)-6-(D-ribitylimino)-5,6-dihydrouracil => 7,8-Didemethyl-8-hydroxy-5-deazariboflavin. 5-Amino-5-(4-hydroxybenzyl)-6-(D-ribitylimino)-5,6-dihydrouracil + S-Adenosyl-L-methionine <=> 7,8-Didemethyl-8-hydroxy-5-deazariboflavin + Ammonia + L-Methionine + 5'-Deoxyadenosine (R12162, EC 4.3.1.32). Catalysed by FO synthase: HWN34_11700.
3) New starting compound: (2S)-2-Phospholactate => (2S)-Lactyl-2-diphospho-5'-guanosine. (2S)-2-Phospholactate + GTP <=> (2S)-Lactyl-2-diphospho-5'-guanosine + Diphosphate (R09397, EC 2.7.7.68). Catalysed by 2-phospho-L-lactate/phosphoenolpyruvate guanylyltransferase: cofC (HWN34_06930).
4) (2S)-Lactyl-2-diphospho-5'-guanosine + 7,8-Didemethyl-8-hydroxy-5-deazariboflavin => Coenzyme F420-0. 7,8-Didemethyl-8-hydroxy-5-deazariboflavin + (2S)-Lactyl-2-diphospho-5'-guanosine <=> Coenzyme F420-0 + GMP (R09398, EC 2.7.8.28). Catalysed by LPPG:FO 2-phospho-L-lactate transferase: HWN34_10305.
5) Coenzyme F420-0 => Coenzyme F420-1. Coenzyme F420-0 + GTP + L-Glutamate <=> Coenzyme F420-1 + GDP + Orthophosphate (R09399, EC 6.3.2.31). Catalysed by dehydro coenzyme F420 reductase / coenzyme F420-0:L-glutamate ligase / coenzyme F420-1:gamma-L-glutamate ligase: HWN34_10310.
6) Coenzyme F420-1 => Coenzyme F420. Coenzyme F420-1 + GTP + L-Glutamate <=> Coenzyme F420 + GDP + Orthophosphate (R09400, EC 6.3.2.34). Catalysed by dehydro coenzyme F420 reductase / coenzyme F420-0:L-glutamate ligase / coenzyme F420-1:gamma-L-glutamate ligase: HWN34_10310.

Reaction sequence 3 (genes listed for only part of it):
1) D-Ribulose 5-phosphate + Formaldehyde => D-arabino-Hex-3-ulose 6-phosphate. Reaction R05338. No gene is listed for this step.
2) D-arabino-Hex-3-ulose 6-phosphate => D-Fructose 6-phosphate. Reaction R05339. No gene is listed for this step.
3) D-Fructose 6-phosphate => D-Fructose 1,6-bisphosphate. ATP + D-Fructose 6-phosphate <=> ADP + D-Fructose 1,6-bisphosphate (R00756, EC 2.7.1.11). Catalysed by ATP-dependent phosphofructokinase / diphosphate-dependent phosphofructokinase: HWN34_07715, HWN34_28210.
4) D-Fructose 1,6-bisphosphate <=> D-Glyceraldehyde 3-phosphate. D-Fructose 1,6-bisphosphate <=> Glycerone phosphate + D-Glyceraldehyde 3-phosphate (R01068, EC 4.1.2.13). Catalysed by fructose-bisphosphate aldolase, class II: HWN34_12695, fbaA (HWN34_16350).

Further reactions:
- Glycine => L-Serine. 5,10-Methylenetetrahydrofolate + Glycine + H2O <=> Tetrahydrofolate + L-Serine (R00945, EC 2.1.2.1). Catalysed by glycine hydroxymethyltransferase: HWN34_07480.
- 2-Phospho-D-glycerate <=> Phosphoenolpyruvate. 2-Phospho-D-glycerate <=> Phosphoenolpyruvate + H2O (R00658, EC 4.2.1.11). Catalysed by enolase 1/2/3: eno (HWN34_10710), eno (HWN34_11685).
- Phosphoenolpyruvate => Oxaloacetate. Orthophosphate + Oxaloacetate <=> H2O + Phosphoenolpyruvate + CO2 (R00345, EC 4.1.1.31). Catalysed by phosphoenolpyruvate carboxylase: ppc (HWN34_11035).
- Oxaloacetate => (S)-Malate. (S)-Malate + NAD+ <=> Oxaloacetate + NADH + H+ (R00342, EC 1.1.1.37). Catalysed by malate dehydrogenase: HWN34_19645.
- Acetate <=> Acetyl phosphate. ATP + Acetate <=> ADP + Acetyl phosphate (R00315, EC 2.7.2.1). Catalysed by acetate kinase: HWN34_07725.
- Acetyl phosphate <=> Acetyl-CoA. Acetyl-CoA + Orthophosphate <=> CoA + Acetyl phosphate (R00230, EC 2.3.1.8). Catalysed by phosphate acetyltransferase: pta (HWN34_07720).
- Acetate <=> Acetyl-CoA. ATP + Acetate + CoA <=> AMP + Diphosphate + Acetyl-CoA (R00235, EC 6.2.1.1). Catalysed by acetyl-CoA synthetase: HWN34_03925, acs (HWN34_14020).
- (2R)-3-Sulfolactate => 3-Sulfopyruvate. (2R)-3-Sulfolactate + NAD+ <=> 3-Sulfopyruvate + NADH + H+ (R07136, EC 1.1.1.37). Catalysed by malate dehydrogenase: HWN34_19645.
- D-Fructose 1,6-bisphosphate => D-Fructose 6-phosphate. D-Fructose 1,6-bisphosphate + H2O <=> D-Fructose 6-phosphate + Orthophosphate (R00762, EC 3.1.3.11). Catalysed by fructose-1,6-bisphosphatase II: glpX (HWN34_20915).
- L-Serine => 5,10-Methylenetetrahydromethanopterin. L-Serine + 5,6,7,8-Tetrahydromethanopterin <=> 5,10-Methylenetetrahydromethanopterin + Glycine + H2O (R09099, EC 2.1.2.1). Catalysed by glycine hydroxymethyltransferase: HWN34_07480.
- 2-Phospho-D-glycerate <=> 3-Phospho-D-glycerate (R01518, EC 5.4.2.11). Catalysed by 2,3-bisphosphoglycerate-dependent phosphoglycerate mutase: HWN34_17250; 2,3-bisphosphoglycerate-dependent phosphoglycerate mutase: HWN34_10915.
- Phosphoenolpyruvate => Enolpyruvoyl-2-diphospho-5'-guanosine. Phosphoenolpyruvate + GTP <=> Enolpyruvoyl-2-diphospho-5'-guanosine + Diphosphate (R12646, EC 2.7.7.105). Catalysed by 2-phospho-L-lactate/phosphoenolpyruvate guanylyltransferase: cofC.
- Enolpyruvoyl-2-diphospho-5'-guanosine + 7,8-Didemethyl-8-hydroxy-5-deazariboflavin => Dehydro coenzyme F420-0. Enolpyruvoyl-2-diphospho-5'-guanosine + 7,8-Didemethyl-8-hydroxy-5-deazariboflavin <=> GMP + Dehydro coenzyme F420-0 (R12648, EC 2.7.8.28). Catalysed by LPPG:FO 2-phospho-L-lactate transferase: HWN34_10305.
- Dehydro coenzyme F420-0 => Coenzyme F420-0. Coenzyme F420-0 + FMN <=> Dehydro coenzyme F420-0 + Reduced FMN (R12720, EC 1.3.8.17). Catalysed by dehydro coenzyme F420 reductase / coenzyme F420-0:L-glutamate ligase / coenzyme F420-1:gamma-L-glutamate ligase: HWN34_10310.
- Formate => CO2. Formate + NAD+ <=> H+ + CO2 + NADH (R00519, EC 1.17.1.9). Catalysed by formate dehydrogenase: HWN34_22545.
- Formaldehyde => Formate. Formaldehyde + NAD+ + H2O <=> Formate + NADH + H+ (R00604, EC 1.2.1.46). Catalysed by glutathione-independent formaldehyde dehydrogenase: HWN34_05245, HWN34_12730.
- S-(Hydroxymethyl)glutathione => S-Formylglutathione. S-(Hydroxymethyl)glutathione + NAD+ <=> S-Formylglutathione + NADH + H+ (R06983, EC 1.1.1.284). Catalysed by S-(hydroxymethyl)glutathione dehydrogenase / alcohol dehydrogenase: HWN34_25850.

Compounds on the reference map, across all species:
CO2; Pyruvate; Acetyl-CoA; Acetate; Oxaloacetate; Glycine; Glyoxylate; Formate; L-Serine; Formaldehyde; Phosphoenolpyruvate; L-Tyrosine; D-Fructose 6-phosphate; Tetrahydrofolate; Glycerone phosphate; D-Glyceraldehyde 3-phosphate; Methanol; 5,10-Methylenetetrahydrofolate; (S)-Malate; Hydroxypyruvate; Glycerone; 3-Phospho-D-glycerate; D-Ribulose 5-phosphate; Methylamine; Acetyl phosphate; D-Xylulose 5-phosphate; CO; D-Glycerate; 2-Oxoadipate; D-Fructose 1,6-bisphosphate; Tyramine; Dimethylamine; Trimethylamine; Sulfoacetaldehyde; 2-Phospho-D-glycerate; Methanofuran; Coenzyme F420; Formylmethanofuran; O-Phospho-L-serine; S-Formylglutathione; N-Methyl-L-glutamate; Reduced coenzyme F420; Trimethylamine N-oxide; 5,6,7,8-Tetrahydromethanopterin; 5-Formyl-5,6,7,8-tetrahydromethanopterin; Methane; 3-Phosphonooxypyruvate; Coenzyme M; 2-(Methylthio)ethanesulfonate; 5,10-Methenyltetrahydromethanopterin; L-Malyl-CoA; 5,10-Methylenetetrahydromethanopterin; 5-Methyl-5,6,7,8-tetrahydromethanopterin; Coenzyme B; 5-Amino-6-(1-D-ribitylamino)uracil; Coenzyme M 7-mercaptoheptanoylthreonine-phosphate heterodisulfide; 3-Sulfopyruvate; D-arabino-Hex-3-ulose 6-phosphate; (2R)-O-Phospho-3-sulfolactate; (2R)-3-Sulfolactate; S-(Hydroxymethyl)glutathione; (R)-(Homo)2-citrate; 2-Oxopimelate; 2-Oxosuberate; 7-Oxoheptanoic acid; 7-Mercaptoheptanoic acid; 7-Mercaptoheptanoylthreonine; (-)-threo-Iso(homo)2-citrate; (R)-(Homo)3-citrate; (-)-threo-Iso(homo)3-citrate; 5-Methyl-H4SPT; Tetrahydrosarcinapterin; Coenzyme F420-3; Coenzyme F420-1; Coenzyme F420-0; 7,8-Didemethyl-8-hydroxy-5-deazariboflavin; (2S)-Lactyl-2-diphospho-5'-guanosine; (2S)-2-Phospholactate; cis-(Homo)2-aconitate; cis-(Homo)3-aconitate; gamma-Glutamyltyramine; (5-Formylfuran-3-yl)methyl phosphate; [5-(Aminomethyl)furan-3-yl]methyl phosphate; [5-(Aminomethyl)furan-3-yl]methyl diphosphate; (4-{4-[2-(gamma-L-Glutamylamino)ethyl]phenoxymethyl}furan-2-yl)methanamine; 5-Amino-5-(4-hydroxybenzyl)-6-(D-ribitylimino)-5,6-dihydrouracil; Dehydro coenzyme F420-0; Enolpyruvoyl-2-diphospho-5'-guanosine

This pathway is Methane metabolism - Streptomyces violascens.
KEGG pathway svio00680
Class: Metabolism > Energy metabolism

Methane is metabolized principally by methanotrophs and methanogens in the global carbon cycle. Methanotrophs consume methane as the only source of carbon, while methanogens produce methane as a metabolic byproduct. Methylotrophs, which are microorganisms that can obtain energy for growth by oxidizing one-carbon compounds, such as methanol and methane, are situated between methanotrophs and methanogens. Methanogens can obtain energy for growth by converting a limited number of substrates to methane under anaerobic conditions. Three types of methanogenic pathways are known: CO2 to methane, methanol to methane, and acetate to methane. Methanogens use 2-mercaptoethanesulfonate (CoM; coenzyme M) as the terminal methyl carrier in methanogenesis and have four enzymes for CoM biosynthesis. Coenzyme B-Coenzyme M heterodisulfide reductase (Hdr), requiring for the final reaction steps of methanogenic pathway, is divided into two types: cytoplasmic HdrABC in most methanogens and membrane-bound HdrED in Methanosarcina species. In methanotrophs and methyltrophs methane is oxidized to form formaldehyde, which is at the diverging point for further oxidation to CO2 for energy source and assimilation for biosynthesis. There are three pathways that convert formaldehyde to C2 or C3 compounds: serine pathway, ribulose monophosphate pathway, and xylulose monophosphate pathway. The first two pathways are found in prokaryotes and the third is found in yeast. As a special case of methylotrophs, various amines can be used as carbon sources in trimethylamine metabolism.

Modules complete in this genome:
- Serine biosynthesis, glycerate-3P => serine (M00020)

Related pathways:
- Glycolysis / Gluconeogenesis; Pentose phosphate pathway; Glycine, serine and threonine metabolism; Lysine biosynthesis; Glyoxylate and dicarboxylate metabolism; Other carbon fixation pathways; Riboflavin metabolism; Folate biosynthesis; Nitrogen metabolism; Sulfur metabolism
